DTTP biosynthesis in Corynebacterium pelargi

Class: Pyrimidine metabolism. Proteins placed by automatic annotation (unreviewed entries).

Member: thymidylate synthase (EC 2.1.1.45). Genes: thyA (CPELA_07750, A0A410WA30)
  dUMP + (6R)-5,10-methylene-5,6,7,8-tetrahydrofolate = 7,8-dihydrofolate + dTMP [RHEA:12104]
Member: thymidylate synthase (FAD) (EC 2.1.1.148). Genes: thyX (CPELA_04550, A0A410W8A9)
  dUMP + (6R)-5,10-methylene-5,6,7,8-tetrahydrofolate + NADPH + H(+) = dTMP + (6S)-5,6,7,8-tetrahydrofolate + NADP(+) [RHEA:29043]
